Pathway: Bacterial chemotaxis - Bacillus smithii
KEGG pathway bsm02030
Organism: Bacillus smithii (Prokaryotes > Bacteria > Bacilli > Bacillus)
Derived from the reference map by orthology, which does not show that the pathway is active here.
Class: Cellular Processes > Cell motility

Chemotaxis is the process by which cells sense chemical gradients in their environment and then move towards more favorable conditions. In chemotaxis, events at the receptors control autophosphorylation of the CheA histidine kinase, and the phosphohistidine is the substrate for the response regulator CheY, which catalyzes the transfer of the phosphoryl group to a conserved aspartate. The resulting CheY-P can interact with the switch mechanism in the motor. This interaction causes a change in behavior, such as in direction or speed of rotation of flagella.

[Interactions and regulation (reference wiring, genes placed by orthology)]
BSM4216_1604 [cheA] activates BSM4216_1594 [cheY]/BSM4216_3460 [cheY], BSM4216_1603 [cheB] and BSM4216_1377 [cheV] by phosphorylation.
BSM4216_1603 [cheB] activates and inhibits BSM4216_0625 [mcp] group (BSM4216_0625 [mcp], BSM4216_0670 [mcp], BSM4216_1739 [mcp], BSM4216_1789 [mcp], BSM4216_1896 [mcp], BSM4216_2394 [mcp], BSM4216_3227 [mcp], BSM4216_3673 [mcp]) by demethylation.
BSM4216_0625 [mcp] group activates the complex of BSM4216_1605 [cheW]/BSM4216_2478 [cheW] + BSM4216_1604 [cheA].
BSM4216_1594 [cheY]/BSM4216_3460 [cheY] acts indirectly on the complex of BSM4216_1593 [fliN] + BSM4216_1592 [fliM] + BSM4216_1582 [fliG].
BSM4216_1594 [cheY]/BSM4216_3460 [cheY] dissociates from BSM4216_1606 [cheC].
BSM4216_1606 [cheC] binds BSM4216_1607 [cheD].
BSM4216_1607 [cheD] activates BSM4216_0625 [mcp] group.
The complex of BSM4216_1593 [fliN] + BSM4216_1592 [fliM] + BSM4216_1582 [fliG] acts indirectly on the complex of BSM4216_0766 [motA] + BSM4216_0767 [motB].
BSM4216_2339 [cheR] activates and inhibits BSM4216_0625 [mcp] group by methylation.
BSM4216_1593 [fliN] inhibits BSM4216_1594 [cheY]/BSM4216_3460 [cheY] by dephosphorylation.
D-Ribose activates BSM4216_1799 [rbsB]/BSM4216_3727 [rbsB].

[Genes]
BSM4216_0625: Methyl-accepting chemotaxis protein [K03406]
BSM4216_0670: Methyl-accepting chemotaxis protein [K03406]
BSM4216_1739: Methyl-accepting chemotaxis protein [K03406]
BSM4216_1789: hypothetical protein [K03406]
BSM4216_1896: Methyl-accepting chemotaxis protein [K03406]
BSM4216_2394: methyl-accepting chemotaxis protein [K03406]
BSM4216_3227: methyl-accepting chemotaxis protein [K03406]
BSM4216_3673: Methyl-accepting chemotaxis protein [K03406]
BSM4216_1799: Inositol transport system sugar-binding protein [K10439]
BSM4216_3727: Ribose ABC transport systemperiplasmic ribose-binding protein RbsB TC 3.A.1.2.1 [K10439]
BSM4216_1604: Signal transduction histidine kinase CheA [K03407; EC 2.7.13.3]
BSM4216_1605: Positive regulator of CheA protein activity CheW [K03408]
BSM4216_2478: Positive regulator of CheA protein activity CheW [K03408]
BSM4216_1594: Chemotaxis regulator transmits chemoreceptor signals to flagelllar motor components CheY [K03413]
BSM4216_3460: Chemotaxis regulator transmits chemoreceptor signals to flagelllar motor components CheY [K03413]
BSM4216_1606: Chemotaxis protein Ch-inhibitor of MCP methylation [K03410]
BSM4216_1603: Chemotaxis response regulator protein-glutamate methylesterase CheB [K03412; EC 3.1.1.61, 3.5.1.44]
BSM4216_1377: Chemotaxis protein CheV [K03415]
BSM4216_1607: Chemotaxis protein CheD [K03411; EC 3.5.1.44]
BSM4216_2339: Chemotaxis protein methyltransferase CheR [K00575; EC 2.1.1.80]
BSM4216_1582: Flagellar motor switch protein FliG [K02410]
BSM4216_1592: Flagellar motor switch protein FliM [K02416]
BSM4216_1593: Flagellar motor switch protein FliN [K02417]
BSM4216_0766: Flagellar motor rotation protein MotA [K02556]
BSM4216_0767: Flagellar motor rotation protein MotB [K02557]
